# Cell wall organisation > pectin > rhamnogalacturonan I > modification and degradation > rhamnogalacturonan-I O-acetyltransferase (TBL)

Organism: Lotus japonicus
Source: MapMan bin assignment (PLAZA 5.0)

Genes assigned to this bin (3):
- Lj4g0019355
- Lj1g0023908
- Lj6g0022734

Identifier: 21.3.2.2.2
Parent bin: Cell wall organisation > pectin > rhamnogalacturonan I > modification and degradation
